Organism: Anaeromicropila populeti. Proteins placed by automatic annotation (unreviewed entries).

Other members. Genes: SAMN05661086_01542 (A0A1I6JBQ9)

Pathway: alginate biosynthesis (glycan biosynthesis) in Anaeromicropila populeti.
